Alpha-ribazole biosynthesis in Allosediminivita pacifica

Class: Nucleoside biosynthesis. Proteins placed by automatic annotation (unreviewed entries).

Sub-pathway: alpha-ribazole from 5,6-dimethylbenzimidazole
Step 1 of 2: nicotinate-nucleotide--dimethylbenzimidazole phosphoribosyltransferase (EC 2.4.2.21). Genes: cobT (C8N44_10254, A0A2T6B7E9)
  5,6-dimethylbenzimidazole + nicotinate beta-D-ribonucleotide = alpha-ribazole 5'-phosphate + nicotinate + H(+) [RHEA:11196]
